# Glutathione metabolism - Bordetella sp. H567
KEGG pathway boh00480
Organism: Bordetella sp. H567 (Prokaryotes > Bacteria > Betaproteobacteria > Bordetella)
The steps and any description are KEGG's general ones. This genome's genes are matched to them by orthology.
Class: Metabolism > Metabolism of other amino acids

Glutathione biosynthesis, glutamate => glutathione (module M00118, complete in this genome)
(1) L-Glutamate => gamma-L-Glutamyl-L-cysteine. ATP + L-Glutamate + L-Cysteine <=> ADP + Orthophosphate + gamma-L-Glutamyl-L-cysteine (R00894, EC 6.3.2.2). Catalysed by glutamate---cysteine ligase: AKI39_22185; glutamate---cysteine ligase / carboxylate-amine ligase: AKI39_23035.
(2) gamma-L-Glutamyl-L-cysteine => Glutathione. ATP + gamma-L-Glutamyl-L-cysteine + Glycine <=> ADP + Orthophosphate + Glutathione (R00497, EC 6.3.2.3). Catalysed by glutathione synthase: AKI39_09135.

Further reactions
  5-Oxoproline => L-Glutamate. ATP + 5-Oxoproline + 2 H2O <=> ADP + Orthophosphate + L-Glutamate (R00251, EC 3.5.2.9). Catalysed by 5-oxoprolinase (ATP-hydrolysing): AKI39_13995; 5-oxoprolinase (ATP-hydrolysing) subunit A: AKI39_22455.
  Glutathione => Glutathione disulfide. Hydrogen peroxide + 2 Glutathione <=> Glutathione disulfide + 2 H2O (R00274, EC 1.11.1.9). Catalysed by glutathione peroxidase: AKI39_14110.
  Glutathione => Cys-Gly + L-Glutamate. Glutathione + H2O <=> Cys-Gly + L-Glutamate (R00494, EC 3.4.19.13). Catalysed by gamma-glutamyltranspeptidase / glutathione hydrolase: AKI39_11095, AKI39_11380, AKI39_13260, AKI39_14420, AKI39_18005, AKI39_19795, AKI39_20780.
  Cys-Gly => Glycine + L-Cysteine. Cys-Gly + H2O <=> L-Cysteine + Glycine (R00899, EC 3.4.11.1, 3.4.11.2). Catalysed by leucyl aminopeptidase: AKI39_07790; aminopeptidase N: AKI39_16035.
  Glutathione + L-Amino acid => (5-L-Glutamyl)-L-amino acid + Cys-Gly. Glutathione + L-Amino acid <=> Cys-Gly + (5-L-Glutamyl)-L-amino acid (R01262, EC 2.3.2.2). Catalysed by gamma-glutamyltranspeptidase / glutathione hydrolase: AKI39_11095, AKI39_11380, AKI39_13260, AKI39_14420, AKI39_18005, AKI39_19795, AKI39_20780.
  RX + Glutathione => R-S-Glutathione. RX + Glutathione <=> Halide + R-S-Glutathione (R03522, EC 2.5.1.18). Catalysed by glutathione S-transferase: AKI39_02115, AKI39_04295, AKI39_05225, AKI39_12975, AKI39_17590, AKI39_17655, AKI39_20795, AKI39_24210.
  R-S-Glutathione => R-S-Cysteinylglycine + L-Glutamate. R-S-Glutathione + H2O <=> R-S-Cysteinylglycine + L-Glutamate (R03916, EC 2.3.2.2). Catalysed by gamma-glutamyltranspeptidase / glutathione hydrolase: AKI39_11095, AKI39_11380, AKI39_13260, AKI39_14420, AKI39_18005, AKI39_19795, AKI39_20780.
  R-S-Cysteinylglycine => S-Substituted L-cysteine + Glycine. R-S-Cysteinylglycine + H2O <=> S-Substituted L-cysteine + Glycine (R04951, EC 3.4.11.1, 3.4.11.2). Catalysed by leucyl aminopeptidase: AKI39_07790; aminopeptidase N: AKI39_16035.
  Glutathione <=> Cys-Gly + 5-Oxoproline (R11861, EC 4.3.2.7). Catalysed by glutathione-specific gamma-glutamylcyclotransferase: AKI39_04660, AKI39_19555.
  Glutathione => Glutathione disulfide. 2 Glutathione + ROOH <=> Glutathione disulfide + H2O + ROH (R12578, EC 1.11.1.27). Catalysed by glutathione-dependent peroxiredoxin: AKI39_10315; glutaredoxin/glutathione-dependent peroxiredoxin: AKI39_03890.
  NADP+ => NADPH. Isocitrate + NADP+ <=> 2-Oxoglutarate + CO2 + NADPH + H+ (R00267, EC 1.1.1.42). Catalysed by isocitrate dehydrogenase: AKI39_01290, AKI39_18920.
  NADP+ => NADPH. 6-Phospho-D-gluconate + NADP+ <=> D-Ribulose 5-phosphate + CO2 + NADPH + H+ (R01528, EC 1.1.1.44). Catalysed by 6-phosphogluconate dehydrogenase: AKI39_20065.
  NADP+ => NADPH. beta-D-Glucose 6-phosphate + NADP+ <=> D-Glucono-1,5-lactone 6-phosphate + NADPH + H+ (R02736, EC 1.1.1.363, 1.1.1.49). Catalysed by glucose-6-phosphate 1-dehydrogenase: AKI39_20070.

Modules complete in this genome
  Glutathione biosynthesis, glutamate => glutathione (M00118)
